EMBL GEMs Bacillus koreensis DSM 16467: Purine metabolism
Organism: Bacillus koreensis DSM 16467
4 reactions and 4 genes.
The model file names no subsystems; reactions are grouped by the subsystem or pathway that their identifiers have in BiGG, VMH, KEGG or MetaCyc, so a group may be only a fragment of its pathway.

reaction | equation | compartment | EC | gene rule | PMID
Allantoin transport in via proton symport | Allantoin [extracellular space] + H+ [extracellular space] <-> Allantoin [cytosol] + H+ [cytosol] | several | - | WP_053402706.1 | -
Deoxyadenosine kinase | ATP + Deoxyadenosine -> ADP + DAMP + H+ | cytosol | 2.7.1.76 | WP_053401065.1 | -
Deoxyguanosine kinase | ATP + Deoxyguanosine -> ADP + DGMP + H+ | cytosol | 2.7.1.113, 2.7.1.145, 2.7.1.74 | WP_053401066.1 | -
Nucleoside diphosphate kinase  ATPIDP | ATP + IDP -> ADP + ITP | cytosol | 2.7.4.6 | WP_053402304.1 | -